# Achn196271 targets

Organism: Actinidia chinensis
Source: PlantRegMap
Method: promoter scan with the factor's binding motif, no further support

Genes with the motif in their promoter (1585):
Achn017811, Achn041191, Achn302091, Achn357411, Achn301421, Achn087881, Achn117771, Achn314331, Achn192991, Achn050221, Achn354441, Achn227131, Achn112101, Achn378441, Achn209131, Achn356271, Achn329221, Achn258481, Achn008411, Achn004111, Achn151521, Achn312091, Achn223941, Achn170611, Achn204541,
Achn089601, Achn162651, Achn342271, Achn142221, Achn137721, Achn385791, Achn101521, Achn221511, Achn186261, Achn346541, Achn310831, Achn299761, Achn160421, Achn116901, Achn237571, Achn164171, Achn156561, Achn161911, Achn356811, Achn277711, Achn248341, Achn066841, Achn265351, Achn332971, Achn000431,
Achn186611, Achn246721, Achn266861, Achn366621, Achn203741, Achn074961, Achn109741, Achn199301, Achn273641, Achn263681, Achn076641, Achn326761, Achn002401, Achn047291, Achn198871, Achn348361, Achn191311, Achn233951, Achn220671, Achn084261, Achn377801, Achn379071, Achn219841, Achn282441, Achn051801,
Achn010531, Achn130611, Achn031261, Achn196671, Achn221221, Achn365371, Achn032221, Achn150241, Achn025931, Achn137031, Achn147161, Achn039691, Achn051291, Achn177331, Achn330421, Achn306021, Achn083521, Achn329331, Achn139501, Achn124731, Achn207121, Achn356641, Achn281051, Achn369241, Achn137561,
Achn140151, Achn211601, Achn011211, Achn167901, Achn351401, Achn083571, Achn220111, Achn032021, Achn256701, Achn298161, Achn270941, Achn169121, Achn098981, Achn041411, Achn070451, Achn248471, Achn343961, Achn214921, Achn125071, Achn317671, Achn388571, Achn006171, Achn132071, Achn302001, Achn291381,
Achn260831, Achn023661, Achn053371, Achn129191, Achn325361, Achn295321, Achn236931, Achn156671, Achn245201, Achn107101, Achn107831, Achn140931, Achn005761, Achn013061, Achn161481, Achn073551, Achn353891, Achn041671, Achn073391, Achn224971, Achn169641, Achn352691, Achn024551, Achn285941, Achn269631,
Achn273781, Achn388441, Achn257161, Achn067731, Achn149871, Achn307461, Achn080431, Achn023781, Achn174881, Achn257791, Achn150091, Achn217101, Achn060161, Achn104881, Achn279771, Achn081391, Achn015311, Achn010081, Achn218211, Achn176641, Achn163621, Achn221751, Achn113391, Achn201281, Achn139851,
Achn350331, Achn312441, Achn084281, Achn021181, Achn104681, Achn050611, Achn382261, Achn290421, Achn130871, Achn273651, Achn054461, Achn327731, Achn089981, Achn295621, Achn147231, Achn186751, Achn385211, Achn004481, Achn230601, Achn268961, Achn071871, Achn294831, Achn210041, Achn189301, Achn237741,
Achn327901, Achn352521, Achn379971, Achn108771, Achn268901, Achn352441, Achn349521, Achn103631, Achn010001, Achn289311, Achn056471, Achn068911, Achn302711, Achn204621, Achn201621, Achn123331, Achn068811, Achn173511, Achn061781, Achn024781, Achn170821, Achn220391, Achn190871, Achn055641, Achn355191,
Achn214101, Achn266841, Achn273251, Achn313671, Achn053291, Achn015221, Achn311461, Achn046771, Achn171881, Achn124021, Achn382061, Achn330251, Achn018341, Achn156411, Achn193751, Achn147771, Achn096411, Achn291101, Achn115591, Achn205291, Achn148511, Achn070581, Achn152411, Achn112721, Achn185861,
Achn325871, Achn367581, Achn365701, Achn089691, Achn189821, Achn204821, Achn144571, Achn375221, Achn055141, Achn332821, Achn280111, Achn291931, Achn281001, Achn345471, Achn304641, Achn295691, Achn209391, Achn068271, Achn203301, Achn037891, Achn071781, Achn223891, Achn129041, Achn369001, Achn294711,
Achn351971, Achn096431, Achn203161, Achn366681, Achn179741, Achn363021, Achn179311, Achn065301, Achn331681, Achn024121, Achn274941, Achn226901, Achn304501, Achn203551, Achn195501, Achn304241, Achn196401, Achn078621, Achn065031, Achn312071, Achn221681, Achn085681, Achn255241, Achn385941, Achn366691,
Achn083281, Achn183131, Achn381681, Achn159821, Achn154821, Achn254721, Achn257121, Achn049471, Achn036031, Achn328351, Achn384841, Achn079591, Achn310891, Achn335391, Achn219271, Achn095131, Achn072631, Achn155281, Achn018591, Achn183681, Achn304701, Achn031881, Achn299651, Achn335411, Achn329291,
Achn131721, Achn236651, Achn154441, Achn161531, Achn259571, Achn268451, Achn265751, Achn023881, Achn385681, Achn169601, Achn282981, Achn346871, Achn185671, Achn334261, Achn270161, Achn025551, Achn024871, Achn049281, Achn237431, Achn336121, Achn169321, Achn151241, Achn203591, Achn050581, Achn087051,
Achn217121, Achn049871, Achn094521, Achn163961, Achn070321, Achn300581, Achn268011, Achn200221, Achn363181, Achn276581, Achn040491, Achn263341, Achn221921, Achn371061, Achn190121, Achn334491, Achn150031, Achn267491, Achn163661, Achn239321, Achn189571, Achn228631, Achn164191, Achn220071, Achn044671,
Achn017711, Achn201821, Achn258561, Achn385051, Achn194371, Achn103781, Achn038811, Achn241671, Achn380981, Achn046741, Achn115871, Achn261501, Achn159711, Achn066111, Achn291161, Achn387261, Achn173521, Achn098251, Achn047481, Achn087931, Achn054501, Achn110911, Achn266301, Achn090041, Achn236311,
Achn218921, Achn366071, Achn228371, Achn243251, Achn230471, Achn308241, Achn147111, Achn224091, Achn269141, Achn139111, Achn160291, Achn221801, Achn244261, Achn134421, Achn032881, Achn180261, Achn117071, Achn172771, Achn145521, Achn328651, Achn073291, Achn132731, Achn378801, Achn194091, Achn017851,
Achn208461, Achn101401, Achn250491, Achn321711, Achn216531, Achn098021, Achn378161, Achn071681, Achn159581, Achn330141, Achn151991, Achn101851, Achn130231, Achn246001, Achn008861, Achn293201, Achn302391, Achn131921, Achn109631, Achn327791, Achn202571, Achn376611, Achn365581, Achn079931, Achn121221,
Achn285611, Achn338101, Achn130381, Achn179731, Achn356411, Achn208131, Achn211861, Achn340541, Achn269371, Achn274171, Achn039541, Achn023201, Achn157931, Achn342951, Achn247471, Achn291771, Achn024711, Achn054191, Achn277511, Achn197401, Achn029381, Achn274781, Achn126391, Achn097201, Achn318401,
Achn256981, Achn003151, Achn079381, Achn185951, Achn359621, Achn246021, Achn150431, Achn160601, Achn156381, Achn221531, Achn202121, Achn123121, Achn088991, Achn046631, Achn023741, Achn283681, Achn155231, Achn148601, Achn325151, Achn213351, Achn122301, Achn125781, Achn317581, Achn027561, Achn027291,
Achn195131, Achn224541, Achn357051, Achn323521, Achn349661, Achn020551, Achn213111, Achn156351, Achn043721, Achn328521, Achn148531, Achn363861, Achn298701, Achn331001, Achn305641, Achn331661, Achn149971, Achn327171, Achn326571, Achn104261, Achn366581, Achn212191, Achn248511, Achn292351, Achn029401,
Achn027131, Achn351531, Achn195841, Achn349011, Achn302971, Achn091391, Achn126801, Achn213391, Achn273961, Achn093171, Achn319901, Achn187431, Achn019721, Achn053531, Achn139731, Achn092481, Achn321091, Achn059301, Achn077171, Achn072221, Achn258131, Achn302961, Achn308231, Achn122341, Achn346751,
Achn151981, Achn143381, Achn364561, Achn009491, Achn244821, Achn100891, Achn368171, Achn194871, Achn384861, Achn243601, Achn245401, Achn003501, Achn238541, Achn304091, Achn354521, Achn068551, Achn303351, Achn326301, Achn007431, Achn318611, Achn114571, Achn211701, Achn280881, Achn194971, Achn331861,
Achn361871, Achn268801, Achn014451, Achn004421, Achn108961, Achn199151, Achn373681, Achn045531, Achn071711, Achn329681, Achn150511, Achn147461, Achn052461, Achn134531, Achn040781, Achn134521, Achn035521, Achn139071, Achn059071, Achn020881, Achn228211, Achn327251, Achn355621, Achn180331, Achn192081,
Achn064581, Achn308291, Achn108551, Achn268541, Achn255311, Achn293991, Achn115791, Achn240791, Achn172961, Achn080871, Achn354591, Achn232161, Achn302151, Achn022161, Achn209721, Achn219321, Achn323781, Achn024291, Achn232271, Achn298511, Achn274241, Achn381131, Achn325731, Achn212231, Achn356931,
Achn154341, Achn227691, Achn211241, Achn027501, Achn078901, Achn139991, Achn114241, Achn370741, Achn174441, Achn379141, Achn302581, Achn165981, Achn041431, Achn214651, Achn141541, Achn154501, Achn186131, Achn274561, Achn245101, Achn006151, Achn159411, Achn283301, Achn293771, Achn138881, Achn072081,
Achn299841, Achn212511, Achn178961, Achn335401, Achn094151, Achn237921, Achn339231, Achn225521, Achn255961, Achn347431, Achn005911, Achn101081, Achn133161, Achn117121, Achn019451, Achn022071, Achn169821, Achn165291, Achn208951, Achn027701, Achn335971, Achn162101, Achn179461, Achn356361, Achn261931,
Achn026321, Achn334411, Achn227881, Achn222601, Achn061251, Achn380031, Achn309021, Achn120561, Achn174281, Achn317391, Achn153761, Achn018541, Achn145041, Achn356821, Achn200881, Achn006231, Achn256341, Achn026621, Achn037291, Achn253911, Achn106701, Achn137231, Achn203511, Achn263081, Achn056851,
Achn000671, Achn264611, Achn338081, Achn234841, Achn355491, Achn303921, Achn060651, Achn091491, Achn248791, Achn329491, Achn345131, Achn109331, Achn037781, Achn075211, Achn379551, Achn207111, Achn121271, Achn351111, Achn170881, Achn307921, Achn134281, Achn320491, Achn266161, Achn032731, Achn163191,
Achn363591, Achn174111, Achn279801, Achn069161, Achn043701, Achn310281, Achn379021, Achn188661, Achn087461, Achn036531, Achn067721, Achn156471, Achn242431, Achn196801, Achn302201, Achn340381, Achn045711, Achn239011, Achn073161, Achn193421, Achn183331, Achn268181, Achn031971, Achn028001, Achn212661,
Achn194481, Achn208081, Achn163951, Achn261251, Achn276591, Achn202101, Achn341391, Achn252691, Achn331931, Achn189611, Achn232851, Achn161521, Achn388621, Achn291181, Achn294361, Achn352191, Achn249201, Achn042951, Achn331891, Achn085831, Achn252811, Achn010711, Achn225781, Achn096481, Achn108261,
Achn063441, Achn031451, Achn040941, Achn345061, Achn157801, Achn207921, Achn248661, Achn084221, Achn341311, Achn140511, Achn118861, Achn132421, Achn044841, Achn245331, Achn296481, Achn289831, Achn202551, Achn006411, Achn194511, Achn157991, Achn241311, Achn389751, Achn300941, Achn213511, Achn156111,
Achn099551, Achn201171, Achn178941, Achn322931, Achn315011, Achn277111, Achn212501, Achn185321, Achn374901, Achn258651, Achn220281, Achn093161, Achn080171, Achn157171, Achn110561, Achn338521, Achn242191, Achn015731, Achn042781, Achn022451, Achn120261, Achn194621, Achn045911, Achn176831, Achn087451,
Achn067561, Achn106361, Achn075881, Achn111041, Achn160711, Achn069771, Achn366201, Achn308731, Achn178591, Achn257581, Achn358541, Achn293721, Achn001911, Achn045301, Achn021821, Achn066731, Achn187511, Achn059551, Achn192441, Achn266991, Achn223841, Achn034511, Achn075981, Achn143731, Achn004181,
Achn092191, Achn076631, Achn106651, Achn199131, Achn379961, Achn199511, Achn100091, Achn314701, Achn218271, Achn245761, Achn211361, Achn252891, Achn299451, Achn299531, Achn185051, Achn270821, Achn244621, Achn205521, Achn105631, Achn069251, Achn150021, Achn297551, Achn315131, Achn070971, Achn153371,
Achn270561, Achn327221, Achn089251, Achn266661, Achn023571, Achn039041, Achn109921, Achn146051, Achn335291, Achn361611, Achn288501, Achn372971, Achn350551, Achn098301, Achn120271, Achn330161, Achn286771, Achn361521, Achn233671, Achn094361, Achn070611, Achn033881, Achn074601, Achn309511, Achn376461,
Achn340531, Achn122261, Achn072811, Achn372831, Achn028691, Achn179301, Achn096131, Achn348721, Achn372911, Achn128971, Achn164031, Achn384551, Achn301731, Achn129931, Achn387291, Achn034051, Achn272661, Achn194321, Achn008871, Achn019111, Achn268471, Achn116031, Achn300241, Achn266231, Achn053731,
Achn245321, Achn133071, Achn048701, Achn220121, Achn228391, Achn222041, Achn147571, Achn249251, Achn275831, Achn331561, Achn294951, Achn270111, Achn344541, Achn296791, Achn279861, Achn270811, Achn378621, Achn387161, Achn211161, Achn170921, Achn242111, Achn115401, Achn023181, Achn018161, Achn216901,
Achn089331, Achn151801, Achn132241, Achn158271, Achn077011, Achn181691, Achn076191, Achn350221, Achn308061, Achn239871, Achn232331, Achn033061, Achn134301, Achn129091, Achn220901, Achn203621, Achn173551, Achn319451, Achn051421, Achn271591, Achn230001, Achn193071, Achn032431, Achn384061, Achn374911,
Achn332811, Achn254351, Achn367681, Achn181511, Achn005361, Achn208781, Achn004461, Achn245021, Achn161171, Achn287021, Achn385111, Achn155801, Achn318741, Achn153811, Achn302051, Achn306981, Achn390321, Achn374041, Achn267191, Achn063071, Achn033171, Achn243791, Achn286131, Achn187801, Achn099491,
Achn240911, Achn118401, Achn138011, Achn110931, Achn005121, Achn141361, Achn340261, Achn388591, Achn014461, Achn113401, Achn300871, Achn018491, Achn175921, Achn272301, Achn021721, Achn176411, Achn048451, Achn198821, Achn023641, Achn276891, Achn205271, Achn300091, Achn211791, Achn252351, Achn102601,
Achn166031, Achn167321, Achn000741, Achn261411, Achn363541, Achn032721, Achn382181, Achn217141, Achn005241, Achn023631, Achn317371, Achn275791, Achn101871, Achn249711, Achn085561, Achn190831, Achn035771, Achn261181, Achn363371, Achn199801, Achn202151, Achn334201, Achn306181, Achn167451, Achn089681,
Achn225351, Achn205681, Achn080371, Achn370181, Achn369191, Achn112251, Achn277031, Achn137931, Achn356911, Achn173791, Achn217921, Achn348131, Achn021211, Achn164441, Achn297281, Achn226691, Achn324861, Achn212891, Achn086971, Achn217441, Achn130711, Achn140621, Achn072441, Achn059101, Achn134861,
Achn292941, Achn298231, Achn163361, Achn321811, Achn384121, Achn257711, Achn198371, Achn041981, Achn183411, Achn251281, Achn376581, Achn232251, Achn085811, Achn189731, Achn052761, Achn263351, Achn128581, Achn234351, Achn088421, Achn029781, Achn079491, Achn390041, Achn301841, Achn358271, Achn200081,
Achn230221, Achn385951, Achn139011, Achn231571, Achn039511, Achn110061, Achn062391, Achn063291, Achn289141, Achn142331, Achn127951, Achn299061, Achn076651, Achn280831, Achn042561, Achn364041, Achn125341, Achn025851, Achn390081, Achn323261, Achn099301, Achn358231, Achn103691, Achn349641, Achn301571,
Achn055761, Achn111261, Achn376681, Achn121021, Achn234311, Achn004671, Achn084061, Achn071401, Achn369941, Achn219081, Achn264201, Achn308941, Achn167121, Achn013021, Achn126901, Achn364421, Achn356451, Achn036551, Achn189941, Achn146451, Achn216941, Achn248971, Achn111271, Achn071791, Achn060261,
Achn299301, Achn353851, Achn146421, Achn057501, Achn317361, Achn011641, Achn170791, Achn029061, Achn239201, Achn369701, Achn285561, Achn001801, Achn227851, Achn031271, Achn102061, Achn085631, Achn071551, Achn151271, Achn324611, Achn160011, Achn104771, Achn382301, Achn267731, Achn139261, Achn028101,
Achn196721, Achn207511, Achn335201, Achn330521, Achn210651, Achn369451, Achn230371, Achn226601, Achn298591, Achn263881, Achn325691, Achn006971, Achn359171, Achn369621, Achn272131, Achn378291, Achn374571, Achn112921, Achn250261, Achn251971, Achn055131, Achn237821, Achn334821, Achn021951, Achn059641,
Achn151221, Achn225881, Achn199771, Achn208641, Achn299821, Achn354091, Achn045201, Achn004911, Achn174641, Achn142951, Achn066141, Achn215291, Achn264071, Achn154221, Achn059581, Achn217291, Achn031791, Achn078801, Achn237521, Achn276391, Achn377881, Achn372331, Achn346371, Achn269721, Achn043191,
Achn187621, Achn082291, Achn286021, Achn295631, Achn128381, Achn337291, Achn186491, Achn224431, Achn040171, Achn291691, Achn174351, Achn269261, Achn028411, Achn133711, Achn252101, Achn220211, Achn049701, Achn388731, Achn187261, Achn314911, Achn287921, Achn234771, Achn348261, Achn006291, Achn253251,
Achn080311, Achn219031, Achn179611, Achn213381, Achn305991, Achn021341, Achn319031, Achn138371, Achn009101, Achn249471, Achn082421, Achn042631, Achn355551, Achn293471, Achn225321, Achn256591, Achn177111, Achn300521, Achn024181, Achn014441, Achn184971, Achn389801, Achn148191, Achn380911, Achn369651,
Achn297841, Achn320001, Achn256631, Achn029611, Achn120461, Achn029721, Achn097651, Achn099271, Achn075511, Achn328731, Achn250851, Achn015431, Achn072431, Achn129331, Achn027171, Achn312321, Achn027861, Achn241731, Achn260411, Achn156731, Achn278011, Achn210931, Achn277221, Achn046861, Achn326241,
Achn265241, Achn085111, Achn145271, Achn160811, Achn104461, Achn175931, Achn282091, Achn187361, Achn390451, Achn375051, Achn113461, Achn202891, Achn332681, Achn196871, Achn225241, Achn085751, Achn358081, Achn143501, Achn273451, Achn389171, Achn063061, Achn327811, Achn078881, Achn233471, Achn341791,
Achn387041, Achn093701, Achn289581, Achn111911, Achn095071, Achn179551, Achn299741, Achn374381, Achn156311, Achn046001, Achn102821, Achn271931, Achn186121, Achn241521, Achn342111, Achn061381, Achn072021, Achn359161, Achn131541, Achn089591, Achn275201, Achn114651, Achn329711, Achn031721, Achn125531,
Achn356921, Achn299371, Achn246431, Achn098051, Achn336461, Achn257441, Achn220731, Achn021131, Achn043771, Achn015951, Achn258621, Achn267271, Achn301101, Achn227941, Achn350501, Achn342191, Achn351621, Achn088551, Achn105701, Achn254251, Achn150351, Achn269291, Achn364301, Achn287811, Achn355541,
Achn152001, Achn092171, Achn103891, Achn208431, Achn197811, Achn218931, Achn080421, Achn022271, Achn109721, Achn374241, Achn338131, Achn250451, Achn177061, Achn251591, Achn324121, Achn103181, Achn298371, Achn312341, Achn238981, Achn035711, Achn155611, Achn272901, Achn313531, Achn375011, Achn197731,
Achn190841, Achn114101, Achn382771, Achn389281, Achn319781, Achn333101, Achn179901, Achn387511, Achn288031, Achn017541, Achn191341, Achn130201, Achn097391, Achn002551, Achn024471, Achn053401, Achn138391, Achn097961, Achn145621, Achn294701, Achn184891, Achn256761, Achn040511, Achn153551, Achn041331,
Achn384381, Achn373031, Achn086241, Achn032591, Achn281731, Achn250821, Achn370081, Achn142511, Achn334441, Achn057281, Achn002781, Achn308371, Achn033021, Achn071691, Achn143881, Achn229281, Achn267111, Achn386021, Achn050371, Achn059671, Achn206111, Achn169861, Achn006531, Achn133531, Achn331871,
Achn231781, Achn005991, Achn177101, Achn114301, Achn345581, Achn037211, Achn312221, Achn252711, Achn058531, Achn043901, Achn186821, Achn210091, Achn261431, Achn176071, Achn006771, Achn058221, Achn017671, Achn128921, Achn183141, Achn158531, Achn247191, Achn249461, Achn092741, Achn336691, Achn295061,
Achn121881, Achn168361, Achn324461, Achn377981, Achn360891, Achn169551, Achn253841, Achn361661, Achn173371, Achn292731, Achn302871, Achn105071, Achn240821, Achn072671, Achn109361, Achn253861, Achn230621, Achn137121, Achn054861, Achn197801, Achn281591, Achn290611, Achn119921, Achn010301, Achn156181,
Achn314471, Achn096371, Achn194081, Achn345511, Achn126621, Achn173701, Achn014171, Achn178231, Achn032261, Achn123661, Achn164311, Achn165801, Achn238001, Achn306511, Achn297731, Achn253471, Achn189791, Achn295861, Achn100641, Achn252291, Achn184631, Achn145601, Achn170581, Achn215161, Achn012861,
Achn067091, Achn342401, Achn017301, Achn238421, Achn338191, Achn073771, Achn300351, Achn061411, Achn337901, Achn185301, Achn178301, Achn161701, Achn074371, Achn108901, Achn182051, Achn280811, Achn316481, Achn205011, Achn170811, Achn325091, Achn383651, Achn156151, Achn236321, Achn264081, Achn255861,
Achn349471, Achn183661, Achn171371, Achn048191, Achn305931, Achn102721, Achn126811, Achn070601, Achn248171, Achn136771, Achn160201, Achn003771, Achn281071, Achn238801, Achn246921, Achn143221, Achn220301, Achn124481, Achn180291, Achn361811, Achn194151, Achn079261, Achn232521, Achn227821, Achn181681,
Achn282291, Achn250401, Achn168961, Achn361021, Achn338361, Achn015331, Achn179411, Achn075501, Achn137471, Achn276811
